# Nonribosomal peptide structures - Dolichospermum flos-aquae
KEGG pathway dfs01054
Organism: Dolichospermum flos-aquae (Prokaryotes > Bacteria > Cyanobacteriota > Dolichospermum)
Derived from the reference map by orthology, which does not show that the pathway is active here.
Class: Metabolism > Metabolism of terpenoids and polyketides

Genes:
  HGD76_20470: aspartate/glutamate racemase family protein [K01779; EC 5.1.1.13]
